Murein Biosynthesis in Afipia clevelandensis ATCC 49720
Subsystem of EMBL GEMs Afipia clevelandensis ATCC 49720, a genome-scale metabolic model of Afipia clevelandensis ATCC 49720. It holds 12 reactions and 9 genes.
The model file names no subsystems; reactions are grouped by the subsystem or pathway that their identifiers have in BiGG, VMH, KEGG or MetaCyc, so a group may be only a fragment of its pathway.

- H2O + Two linked disacharide pentapeptide and tripeptide murein units (uncrosslinked, middle of chain) -> D-Alanine + Two linked disacharide tetrapeptide and tripeptide murein units (uncrosslinked, middle of chain) in the periplasm. Murein D,D-carboxypeptidase (murein5p3p) (periplasm) (EC 3.4.16.4), encoded by WP_002711814.1 or WP_002712189.1 or WP_002714482.1.
- H2O + Two linked disacharide tetrapeptide and tripeptide murein units (uncrosslinked, middle of chain) -> D-Alanine + Two linked disacharide tripeptide murein units (uncrosslinked, middle of chain) in the periplasm. Murein L,D-carboxypeptidase (murein4p3p) (periplasm) (EC 3.4.17.13), no gene assigned.
- 2 Undecaprenyl-diphospho-N-acetylmuramoyl-(N-acetylglucosamine)-L-ala-D-glu-meso-2,6-diaminopimeloyl-D-ala-D-ala [cytosol] -> 2 H+ [cytosol] + 2 Undecaprenyl diphosphate [cytosol] + Two linked disacharide pentapeptide murein units (uncrosslinked, middle of chain) [periplasm]. Murein polymerizing transglycosylase, encoded by WP_002711879.1 or WP_002711970.1 or WP_002712914.1 or WP_002714183.1 or (WP_002711879.1 and WP_002712682.1).
- Two linked disacharide pentapeptide murein units (uncrosslinked, middle of chain) -> D-Alanine + Two disacharide linked murein units, pentapeptide crosslinked tetrapeptide (A2pm->D-ala) (middle of chain) in the periplasm. Murein crosslinking transpeptidase 1A:(A2pm->D-ala) (periplasm), no gene assigned.
- H2O + Two disacharide linked murein units, pentapeptide crosslinked tetrapeptide (A2pm->D-ala) (middle of chain) -> D-Alanine + Two disacharide linked murein units, tetrapeptide corsslinked tetrapeptide (A2pm->D-ala) (middle of chain) in the periplasm. Murein D,D-carboxypeptidase (murein5px4p) (periplasm) (EC 3.4.16.4), encoded by WP_002711814.1 or WP_002712189.1 or WP_002714482.1.
- Two linked disacharide pentapeptide murein units (uncrosslinked, middle of chain) -> D-Alanyl-D-alanine + Two disacharide linked murein units, pentapeptide corsslinked tripeptide (A2pm->A2pm) (middle of chain) in the periplasm. Murein crosslinking transpeptidase 1B:(A2pm->A2pm) (periplasm), no gene assigned.
- H2O + Two linked disacharide pentapeptide murein units (uncrosslinked, middle of chain) -> D-Alanine + Two linked disacharide pentapeptide and tetrapeptide murein units (uncrosslinked, middle of chain) in the periplasm. Murein D,D-carboxypeptidase (murein5p5p) (periplasm) (EC 3.4.16.4), encoded by WP_002711814.1 or WP_002712189.1 or WP_002714482.1.
- H2O + Two linked disacharide pentapeptide and tetrapeptide murein units (uncrosslinked, middle of chain) -> D-Alanine + Two linked disacharide tetrapeptide murein units (uncrosslinked, middle of chain) in the periplasm. Murein D,D-carboxypeptidase (murein5p4p) (periplasm) (EC 3.4.16.4), encoded by WP_002711814.1 or WP_002712189.1 or WP_002714482.1.
- H2O + Two linked disacharide tetrapeptide murein units (uncrosslinked, middle of chain) -> D-Alanine + Two linked disacharide tetrapeptide and tripeptide murein units (uncrosslinked, middle of chain) in the periplasm. Murein L,D-carboxypeptidase (murein4p4p) (periplasm) (EC 3.4.17.13), no gene assigned.
- Undecaprenyl-diphospho-N-acetylmuramoyl-(N-acetylglucosamine)-L-ala-D-glu-meso-2,6-diaminopimeloyl-D-ala-D-ala [cytosol] + Two linked disacharide pentapeptide murein units (uncrosslinked, middle of chain) [periplasm] -> H+ [cytosol] + Undecaprenyl diphosphate [cytosol] + Three linked disacharide pentapeptide murein units (uncrosslinked, middle of chain) [periplasm]. Murein polymerizing transglycosylase 2 (three linked units), encoded by WP_002711879.1 or WP_002713691.1 or (WP_002711879.1 and WP_002712682.1).
- Three linked disacharide pentapeptide murein units (uncrosslinked, middle of chain) -> 2 D-Alanine + Three disacharide linked murein units (pentapeptide crosslinked tetrapeptide (A2pm->D-ala) tetrapeptide corsslinked tetrapeptide (A2pm->D-ala)) (middle of chain) in the periplasm. Murein crosslinking transpeptidase 1A:(A2pm->D-ala) (periplasm), no gene assigned.
- H2O + Three disacharide linked murein units (pentapeptide crosslinked tetrapeptide (A2pm->D-ala) tetrapeptide corsslinked tetrapeptide (A2pm->D-ala)) (middle of chain) -> D-Alanine + Three disacharide linked murein units (tetrapeptide crosslinked tetrapeptide (A2pm->D-ala) & tetrapeptide corsslinked tetrapeptide (A2pm->D-ala)) (middle of chain) in the periplasm. Murein D,D-carboxypeptidase (murein5px4px4p) (periplasm) (EC 3.4.16.4), encoded by WP_002711814.1 or WP_002712189.1 or WP_002714482.1.